MapMan bin: Solute transport > primary active transport > P-type ATPase superfamily > P4 family > phospholipid flippase complex > P4-type ATPase component ALA
Species: Lotus japonicus
Database: MapMan bin assignment (MapMan store resource 543)
Identifier: 24.1.2.4.1.1
Parent bin: Solute transport > primary active transport > P-type ATPase superfamily > P4 family > phospholipid flippase complex

Genes assigned to this bin (14):
- lotjagi1g1v0194400
- lotjagi1g1v0206400
- lotjagi1g1v0457700
- lotjagi2g1v0245500
- lotjagi2g1v0284300
- lotjagi2g1v0284800
- lotjagi2g1v0311600
- lotjagi3g1v0027800
- lotjagi3g1v0101000
- lotjagi3g1v0302900
- lotjagi3g1v0421200
- lotjagi3g1v0446300
- lotjagi4g1v0177500
- lotjagi4g1v0261600
